Organism: Lotus japonicus
Source: MapMan bin assignment (PLAZA 5.0)

Component (1):
Lj4g0007114

Component MSH3 (1):
Lj5g0016766

Component MSH6 (1):
Lj1g0020273

Component MSH7 (1):
Lj2g0015753

MapMan bin: DNA damage response > mismatch repair (MMR) > MSH2-x mismatch repair heterodimer components
Identifier: 14.7.1
Parent bin: DNA damage response > mismatch repair (MMR)
Child terms with annotated genes: DNA damage response > mismatch repair (MMR) > MSH2-x mismatch repair heterodimer components > component MSH2 (1); DNA damage response > mismatch repair (MMR) > MSH2-x mismatch repair heterodimer components > component MSH3 (1); DNA damage response > mismatch repair (MMR) > MSH2-x mismatch repair heterodimer components > component MSH6 (1); DNA damage response > mismatch repair (MMR) > MSH2-x mismatch repair heterodimer components > component MSH7 (1)
